Organism: Rhodoferax sediminis. Proteins placed by automatic annotation (unreviewed entries).

Member: glutathione gamma-glutamate hydrolase (EC 3.4.19.13); gamma-glutamyltransferase (EC 2.3.2.2). Genes: ggt (EUB48_12720, A0A515DH81)
  an S-substituted glutathione + H2O = an S-substituted L-cysteinylglycine + L-glutamate [RHEA:59468]
  an N-terminal (5-L-glutamyl)-[peptide] + an alpha-amino acid = 5-L-glutamyl amino acid + an N-terminal L-alpha-aminoacyl-[peptide] [RHEA:23904]
  glutathione + H2O = L-cysteinylglycine + L-glutamate [RHEA:28807]

Pathway: glutathione metabolism (sulfur metabolism) in Rhodoferax sediminis.
